formaldehyde assimilation I (serine pathway) in Pelvetia canaliculata
Subsystem of phaeogem Pelvetia canaliculata, a genome-scale metabolic model of Pelvetia canaliculata. It holds 12 reactions and 34 genes.

- D-glycerate + ATP -> H+ + 2-phospho-D-glycerate + ADP in the cytosol. glycerate kinase, encoded by P_canaliculata_contig129293_3789_1.
- 2-phospho-D-glycerate <-> phosphoenolpyruvate + H2O in the cytosol. 2-Phospho-D-glycerate hydro-lyase, encoded by (P_canaliculata_contig17_8516_1) or (P_canaliculata_contig6778_20213_1).
- phosphoenolpyruvate + hydrogencarbonate -> phosphate + oxaloacetate in the cytosol. PEP carboxylase, encoded by (P_canaliculata_contig59_19074_1 and P_canaliculata_contig11949_2503_1) or (P_canaliculata_contig14354_5593_1) or (P_canaliculata_contig11949_2503_1) or (P_canaliculata_contig59_19074_1) or (P_canaliculata_contig38810_15540_1).
- (S)-malate + NAD+ <-> oxaloacetate + NADH + H+ in the cytosol. (S)-malate:NAD+ oxidoreductase, encoded by (P_canaliculata_contig17888_9050_1) or (P_canaliculata_contig53625_18258_1) or (P_canaliculata_contig2_10018_1 and P_canaliculata_contig22331_10948_1) or (P_canaliculata_contig28543_13074_1) or (P_canaliculata_contig35662_14854_1) or (P_canaliculata_contig18754_9437_1 and P_canaliculata_contig17888_9050_1) or (P_canaliculata_contig30_13511_1) or (P_canaliculata_contig53625_18258_1 and P_canaliculata_contig30_13511_1) or (P_canaliculata_contig35662_14854_1 and P_canaliculata_contig28543_13074_1).
- 2-phospho-D-glycerate <-> 3-phospho-D-glycerate in the cytosol. 2-Phospho-D-glycerate 2,3-phosphomutase, encoded by (P_canaliculata_contig20463_10250_1) or (P_canaliculata_contig14814_6094_1) or (P_canaliculata_contig19867_9956_1) or (P_canaliculata_contig14960_6257_1) or (P_canaliculata_contig294_13328_1) or (P_canaliculata_contig51303_17916_1).
- D-glycerate + NAD(P)+ <-> hydroxypyruvate + NAD(P)H + H+ in the cytosol. hydroxypyruvate reductase, encoded by (P_canaliculata_contig2234_10953_1) or (P_canaliculata_contig2007_10082_1) or (P_canaliculata_contig7458_21055_1).
- glyoxylate + L-serine <-> hydroxypyruvate + glycine in the cytosol. L-Serine:glyoxylate aminotransferase, encoded by P_canaliculata_contig2416_11590_1.
- L-serine + a tetrahydrofolate <-> glycine + a 5,10-methylenetetrahydrofolate + H2O in the cytosol. 5,10-Methylenetetrahydrofolate:glycine hydroxymethyltransferase, encoded by (P_canaliculata_contig2858_13083_1) or (P_canaliculata_contig6364_19736_1) or (P_canaliculata_contig37445_15269_1) or (P_canaliculata_contig1471_5947_1) or (P_canaliculata_contig3347_14366_1) or (P_canaliculata_contig9293_23291_1).
- glycine + hydroxypyruvate <-> glyoxylate + L-serine in the cytosol. L-Serine:glyoxylate aminotransferase, encoded by P_canaliculata_contig2416_11590_1.
- (S)-malyl-CoA <-> glyoxylate + acetyl-CoA in the cytosol. (3S)-3-Carboxy-3-hydroxypropanoyl-CoA glyoxylate-lyase, encoded by P_canaliculata_contig145015_5742_1.
- (S)-malate + coenzyme A + ATP <-> phosphate + (S)-malyl-CoA + ADP in the cytosol. (S)-Malate:CoA ligase (ADP-forming), encoded by (P_canaliculata_contig158507_7263_1) or (P_canaliculata_contig125189_3289_1).
- formaldehyde + a tetrahydrofolate -> a 5,10-methylenetetrahydrofolate + H2O in the cytosol. formaldehyde thf binding, no gene assigned.

Genes: P_canaliculata_contig17_8516_1, P_canaliculata_contig6778_20213_1, P_canaliculata_contig129293_3789_1, P_canaliculata_contig2858_13083_1, P_canaliculata_contig6364_19736_1, P_canaliculata_contig37445_15269_1, P_canaliculata_contig1471_5947_1, P_canaliculata_contig3347_14366_1, P_canaliculata_contig9293_23291_1, P_canaliculata_contig2234_10953_1, P_canaliculata_contig2007_10082_1, P_canaliculata_contig7458_21055_1, P_canaliculata_contig158507_7263_1, P_canaliculata_contig125189_3289_1, P_canaliculata_contig17888_9050_1, P_canaliculata_contig53625_18258_1, P_canaliculata_contig2_10018_1, P_canaliculata_contig22331_10948_1, P_canaliculata_contig28543_13074_1, P_canaliculata_contig35662_14854_1, P_canaliculata_contig18754_9437_1, P_canaliculata_contig30_13511_1, P_canaliculata_contig145015_5742_1, P_canaliculata_contig59_19074_1, P_canaliculata_contig11949_2503_1, P_canaliculata_contig14354_5593_1, P_canaliculata_contig38810_15540_1, P_canaliculata_contig20463_10250_1, P_canaliculata_contig14814_6094_1, P_canaliculata_contig19867_9956_1, P_canaliculata_contig14960_6257_1, P_canaliculata_contig294_13328_1, P_canaliculata_contig51303_17916_1, P_canaliculata_contig2416_11590_1